One subsystem of EMBL GEMs Bartonella birtlesii IBS 325, a genome-scale metabolic model of Bartonella birtlesii IBS 325: 86 reactions and 22 genes.
The model file names no subsystems; reactions are grouped by the subsystem or pathway that their identifiers have in BiGG, VMH, KEGG or MetaCyc, so a group may be only a fragment of its pathway.

1. 3-oxoacyl-[acyl-carrier-protein] reductase (n-C4:0), EC 1.1.1.100
   Acetoacetyl-ACP + H+ + Nicotinamide adenine dinucleotide phosphate - reduced <=> (3R)-3-Hydroxyacyl-[acyl-carrier protein] + Nicotinamide adenine dinucleotide phosphate  (cytosol)
   Genes: WP_006589290.1 or WP_017196338.1

2. 3-hydroxyacyl-[acyl-carrier-protein] dehydratase (n-C4:0), EC 4.2.1.58
   (3R)-3-Hydroxyacyl-[acyl-carrier protein] => But-2-enoyl-[acyl-carrier protein] + H2O  (cytosol)
   Genes: WP_006589398.1 or WP_006590081.1

3. Enoyl-[acyl-carrier-protein] reductase (NADH) (n-C4:0), EC 2.3.1.-
   But-2-enoyl-[acyl-carrier protein] + H+ + Nicotinamide adenine dinucleotide - reduced => Butyryl-ACP (n-C4:0ACP) + Nicotinamide adenine dinucleotide  (cytosol)
   Genes: WP_006589188.1

4. 3-oxoacyl-[acyl-carrier-protein] synthase (n-C6:0), EC 2.3.1.86
   Butyryl-ACP (n-C4:0ACP) + H+ + Malonyl-[acyl-carrier protein] => 3-Oxohexanoyl-[acyl-carrier protein] + Acyl carrier protein + CO2  (cytosol)
   Genes: WP_006589372.1 or WP_006590080.1 or WP_017196342.1

5. 3-oxoacyl-[acyl-carrier-protein] reductase (n-C6:0), EC 2.3.1.86
   3-Oxohexanoyl-[acyl-carrier protein] + H+ + Nicotinamide adenine dinucleotide phosphate - reduced <=> (R)-3-Hydroxyhexanoyl-[acyl-carrier protein] + Nicotinamide adenine dinucleotide phosphate  (cytosol)
   Genes: WP_006589290.1 or WP_017196338.1

6. 3-hydroxyacyl-[acyl-carrier-protein] dehydratase (n-C6:0), EC 4.2.1.59
   (R)-3-Hydroxyhexanoyl-[acyl-carrier protein] => H2O + Trans-Hex-2-enoyl-[acyl-carrier protein]  (cytosol)
   Genes: WP_006589398.1 or WP_006590081.1

7. Enoyl-[acyl-carrier-protein] reductase (NADH) (n-C6:0), EC 2.3.1.-
   H+ + Nicotinamide adenine dinucleotide - reduced + Trans-Hex-2-enoyl-[acyl-carrier protein] => Hexanoyl-ACP (n-C6:0ACP) + Nicotinamide adenine dinucleotide  (cytosol)
   Genes: WP_006589188.1

8. 3-oxoacyl-[acyl-carrier-protein] synthase (n-C8:0), EC 2.3.1.86
   H+ + Hexanoyl-ACP (n-C6:0ACP) + Malonyl-[acyl-carrier protein] => 3-Oxooctanoyl-[acyl-carrier protein] + Acyl carrier protein + CO2  (cytosol)
   Genes: WP_006589372.1 or WP_006590080.1 or WP_017196342.1

9. 3-oxoacyl-[acyl-carrier-protein] reductase (n-C8:0), EC 2.3.1.86
   3-Oxooctanoyl-[acyl-carrier protein] + H+ + Nicotinamide adenine dinucleotide phosphate - reduced <=> (R)-3-Hydroxyoctanoyl-[acyl-carrier protein] + Nicotinamide adenine dinucleotide phosphate  (cytosol)
   Genes: WP_006589290.1 or WP_017196338.1

10. 3-hydroxyacyl-[acyl-carrier-protein] dehydratase (n-C8:0), EC 4.2.1.59
   (R)-3-Hydroxyoctanoyl-[acyl-carrier protein] => H2O + Trans-Oct-2-enoyl-[acyl-carrier protein]  (cytosol)
   Genes: WP_006589398.1 or WP_006590081.1

11. Enoyl-[acyl-carrier-protein] reductase (NADH) (n-C8:0), EC 2.3.1.-
   H+ + Nicotinamide adenine dinucleotide - reduced + Trans-Oct-2-enoyl-[acyl-carrier protein] => Nicotinamide adenine dinucleotide + Octanoyl-ACP (n-C8:0ACP)  (cytosol)
   Genes: WP_006589188.1

12. 3-oxoacyl-[acyl-carrier-protein] synthase (n-C10:0), EC 2.3.1.86
   H+ + Malonyl-[acyl-carrier protein] + Octanoyl-ACP (n-C8:0ACP) => 3-Oxodecanoyl-[acyl-carrier protein] + Acyl carrier protein + CO2  (cytosol)
   Genes: WP_006589372.1 or WP_006590080.1 or WP_017196342.1

13. 3-oxoacyl-[acyl-carrier-protein] reductase (n-C10:0), EC 2.3.1.86
   3-Oxodecanoyl-[acyl-carrier protein] + H+ + Nicotinamide adenine dinucleotide phosphate - reduced <=> (R)-3-Hydroxydecanoyl-[acyl-carrier protein] + Nicotinamide adenine dinucleotide phosphate  (cytosol)
   Genes: WP_006589290.1 or WP_017196338.1

14. 3-hydroxyacyl-[acyl-carrier-protein] dehydratase (n-C10:0), EC 4.2.1.59
   (R)-3-Hydroxydecanoyl-[acyl-carrier protein] => H2O + Trans-Dec-2-enoyl-[acyl-carrier protein]  (cytosol)
   Genes: WP_006589398.1 or WP_006590081.1

15. Enoyl-[acyl-carrier-protein] reductase (NADH) (n-C10:0), EC 2.3.1.-
   H+ + Nicotinamide adenine dinucleotide - reduced + Trans-Dec-2-enoyl-[acyl-carrier protein] => Decanoyl-ACP (n-C10:0ACP) + Nicotinamide adenine dinucleotide  (cytosol)
   Genes: WP_006589188.1

16. 3-oxoacyl-[acyl-carrier-protein] synthase (n-C12:0), EC 2.3.1.86
   Decanoyl-ACP (n-C10:0ACP) + H+ + Malonyl-[acyl-carrier protein] => 3-Oxododecanoyl-[acyl-carrier protein] + Acyl carrier protein + CO2  (cytosol)
   Genes: WP_006589372.1 or WP_006590080.1 or WP_017196342.1

17. 3-oxoacyl-[acyl-carrier-protein] reductase (n-C12:0), EC 2.3.1.86
   3-Oxododecanoyl-[acyl-carrier protein] + H+ + Nicotinamide adenine dinucleotide phosphate - reduced <=> (R)-3-Hydroxydodecanoyl-[acyl-carrier protein] + Nicotinamide adenine dinucleotide phosphate  (cytosol)
   Genes: WP_006589290.1 or WP_017196338.1

18. 3-hydroxyacyl-[acyl-carrier-protein] dehydratase (n-C12:0), EC 4.2.1.59
   (R)-3-Hydroxydodecanoyl-[acyl-carrier protein] => H2O + Trans-Dodec-2-enoyl-[acyl-carrier protein]  (cytosol)
   Genes: WP_006589398.1 or WP_006590081.1

19. Enoyl-[acyl-carrier-protein] reductase (NADH) (n-C12:0), EC 2.3.1.-
   H+ + Nicotinamide adenine dinucleotide - reduced + Trans-Dodec-2-enoyl-[acyl-carrier protein] => Dodecanoyl-ACP (n-C12:0ACP) + Nicotinamide adenine dinucleotide  (cytosol)
   Genes: WP_006589188.1

20. 3-oxoacyl-[acyl-carrier-protein] synthase (n-C14:0), EC 2.3.1.86
   Dodecanoyl-ACP (n-C12:0ACP) + H+ + Malonyl-[acyl-carrier protein] => 3-Oxotetradecanoyl-[acyl-carrier protein] + Acyl carrier protein + CO2  (cytosol)
   Genes: WP_006589372.1 or WP_006590080.1 or WP_017196342.1

21. 3-oxoacyl-[acyl-carrier-protein] reductase (n-C14:0), EC 2.3.1.86
   3-Oxotetradecanoyl-[acyl-carrier protein] + H+ + Nicotinamide adenine dinucleotide phosphate - reduced <=> (R)-3-Hydroxytetradecanoyl-[acyl-carrier protein] + Nicotinamide adenine dinucleotide phosphate  (cytosol)
   Genes: WP_006589290.1 or WP_017196338.1

22. 3-hydroxyacyl-[acyl-carrier-protein] dehydratase (n-C14:0), EC 4.2.1.59
   (R)-3-Hydroxytetradecanoyl-[acyl-carrier protein] => H2O + Trans-Tetradec-2-enoyl-[acyl-carrier protein]  (cytosol)
   Genes: WP_006589398.1 or WP_006590081.1

23. Enoyl-[acyl-carrier-protein] reductase (NADH) (n-C14:0), EC 2.3.1.-
   H+ + Nicotinamide adenine dinucleotide - reduced + Trans-Tetradec-2-enoyl-[acyl-carrier protein] => Myristoyl-ACP (n-C14:0ACP) + Nicotinamide adenine dinucleotide  (cytosol)
   Genes: WP_006589188.1

24. 3-oxoacyl-[acyl-carrier-protein] synthase (n-C16:0), EC 2.3.1.86
   H+ + Malonyl-[acyl-carrier protein] + Myristoyl-ACP (n-C14:0ACP) => 3-Oxohexadecanoyl-[acyl-carrier protein] + Acyl carrier protein + CO2  (cytosol)
   Genes: WP_006589372.1 or WP_006590080.1 or WP_017196342.1

25. 3-oxoacyl-[acyl-carrier-protein] reductase (n-C16:0), EC 2.3.1.86
   3-Oxohexadecanoyl-[acyl-carrier protein] + H+ + Nicotinamide adenine dinucleotide phosphate - reduced <=> R-3-hydroxypalmitoyl-[acyl-carrier protein] + Nicotinamide adenine dinucleotide phosphate  (cytosol)
   Genes: WP_006589290.1 or WP_017196338.1

26. 3-hydroxyacyl-[acyl-carrier-protein] dehydratase (n-C16:0), EC 4.2.1.59
   R-3-hydroxypalmitoyl-[acyl-carrier protein] => H2O + Trans-Hexadec-2-enoyl-[acyl-carrier protein]  (cytosol)
   Genes: WP_006589398.1 or WP_006590081.1

27. Enoyl-[acyl-carrier-protein] reductase (NADH) (n-C16:0), EC 1.3.1.9
   H+ + Nicotinamide adenine dinucleotide - reduced + Trans-Hexadec-2-enoyl-[acyl-carrier protein] => Nicotinamide adenine dinucleotide + Palmitoyl-ACP (n-C16:0ACP)  (cytosol)
   Genes: WP_006589188.1

28. 3-oxoacyl-[acyl-carrier-protein] synthase (n-C18:0), EC 2.3.1.41
   H+ + Malonyl-[acyl-carrier protein] + Palmitoyl-ACP (n-C16:0ACP) => 3-Oxooctadecanoyl-[acyl-carrier protein] + Acyl carrier protein + CO2  (cytosol)
   Genes: WP_006589372.1 or WP_006590080.1 or WP_017196342.1

29. 3-oxoacyl-[acyl-carrier-protein] reductase (n-C18:0), EC 1.1.1.100
   3-Oxooctadecanoyl-[acyl-carrier protein] + H+ + Nicotinamide adenine dinucleotide phosphate - reduced <=> (R)-3-Hydroxyoctadecanoyl-[acyl-carrier protein] + Nicotinamide adenine dinucleotide phosphate  (cytosol)
   Genes: WP_006589290.1 or WP_017196338.1

30. 3-hydroxyacyl-[acyl-carrier-protein] dehydratase (n-C18:0), EC 4.2.1.61
   (R)-3-Hydroxyoctadecanoyl-[acyl-carrier protein] => H2O + Trans-octadec-2-enoyl-[acyl-carrier protein]  (cytosol)
   Genes: WP_006589398.1 or WP_006590081.1

31. Enoyl-[acyl-carrier-protein] reductase (NADH) (n-C18:0), EC 1.3.1.9
   H+ + Nicotinamide adenine dinucleotide - reduced + Trans-octadec-2-enoyl-[acyl-carrier protein] => Nicotinamide adenine dinucleotide + Octadecanoyl-ACP (n-C18:0ACP)  (cytosol)
   Genes: WP_006589188.1

32. Enoyl-[acyl-carrier-protein] reductase (NADPH) (n-C18:0), EC 1.3.1.10
   H+ + Nicotinamide adenine dinucleotide phosphate - reduced + Trans-octadec-2-enoyl-[acyl-carrier protein] => Nicotinamide adenine dinucleotide phosphate + Octadecanoyl-ACP (n-C18:0ACP)  (cytosol)
   Genes: WP_006589188.1

33. Acyl-[acyl-carrier-protein] synthetase (n-C14:0), EC 6.2.1.20
   Acyl carrier protein + ATP + Tetradecanoate (n-C14:0) => AMP + Myristoyl-ACP (n-C14:0ACP) + Diphosphate  (cytosol)

34. Acyl-[acyl-carrier-protein] synthetase  (n-C14:1), EC 6.2.1.20
   Acyl carrier protein + ATP + Tetradecenoate (n-C14:1) => AMP + Diphosphate + Cis-tetradec-7-enoyl-[acyl-carrier protein] (n-C14:1)  (cytosol)

35. 3-oxoacyl-[acyl-carrier-protein] synthase (n-C16:1), EC 2.3.1.41
   H+ + Malonyl-[acyl-carrier protein] + Cis-tetradec-7-enoyl-[acyl-carrier protein] (n-C14:1) => 3-oxo-cis-palm-9-eoyl-[acyl-carrier protein] + Acyl carrier protein + CO2  (cytosol)
   Genes: WP_006589372.1 or WP_006590080.1 or WP_017196342.1

36. 3-oxoacyl-[acyl-carrier-protein] reductase (n-C16:1), EC 1.1.1.100
   3-oxo-cis-palm-9-eoyl-[acyl-carrier protein] + H+ + Nicotinamide adenine dinucleotide phosphate - reduced => (R)-3-hydroxy-cis-palm-9-eoyl-[acyl-carrier protein] + Nicotinamide adenine dinucleotide phosphate  (cytosol)
   Genes: WP_006589290.1 or WP_017196338.1

37. 3-hydroxyacyl-[acyl-carrier-protein] dehydratase (n-C16:1), EC 4.2.1.61
   (R)-3-hydroxy-cis-palm-9-eoyl-[acyl-carrier protein] => H2O + Trans-3-cis-9-palmitoleoyl-[acyl-carrier protein]  (cytosol)
   Genes: WP_006589398.1 or WP_006590081.1

38. Enoyl-[acyl-carrier-protein] reductase (NADH) (n-C16:1), EC 1.3.1.9
   H+ + Nicotinamide adenine dinucleotide - reduced + Trans-3-cis-9-palmitoleoyl-[acyl-carrier protein] => Cis-hexadec-9-enoyl-[acyl-carrier protein] (n-C16:1) + Nicotinamide adenine dinucleotide  (cytosol)
   Genes: WP_006589188.1

39. 3-oxoacyl-[acyl-carrier-protein] synthase (n-C18:1), EC 2.3.1.179
   H+ + Cis-hexadec-9-enoyl-[acyl-carrier protein] (n-C16:1) + Malonyl-[acyl-carrier protein] => 3-oxo-cis-vacc-11-enoyl-[acyl-carrier protein] + Acyl carrier protein + CO2  (cytosol)
   Genes: WP_006589372.1 or WP_006590080.1 or WP_017196342.1

40. 3-oxoacyl-[acyl-carrier-protein] reductase (n-C18:1), EC 1.1.1.100
   3-oxo-cis-vacc-11-enoyl-[acyl-carrier protein] + H+ + Nicotinamide adenine dinucleotide phosphate - reduced => (R)-3-hydroxy-cis-vacc-11-enoyl-[acyl-carrier protein] + Nicotinamide adenine dinucleotide phosphate  (cytosol)
   Genes: WP_006589290.1 or WP_017196338.1

41. 3-hydroxyacyl-[acyl-carrier-protein] dehydratase (n-C18:1), EC 4.2.1.61
   (R)-3-hydroxy-cis-vacc-11-enoyl-[acyl-carrier protein] => H2O + Trans-3-cis-11-vacceoyl-[acyl-carrier protein]  (cytosol)
   Genes: WP_006589398.1 or WP_006590081.1

42. Enoyl-[acyl-carrier-protein] reductase (NADH) (n-C18:1), EC 1.3.1.9
   H+ + Nicotinamide adenine dinucleotide - reduced + Trans-3-cis-11-vacceoyl-[acyl-carrier protein] => Nicotinamide adenine dinucleotide + Cis-octadec-11-enoyl-[acyl-carrier protein] (n-C18:1)  (cytosol)
   Genes: WP_006589188.1

43. Enoyl-[acyl-carrier-protein] reductase (NADPH) (n-C18:1), EC 1.3.1.10
   H+ + Nicotinamide adenine dinucleotide phosphate - reduced + Trans-3-cis-11-vacceoyl-[acyl-carrier protein] => Nicotinamide adenine dinucleotide phosphate + Cis-octadec-11-enoyl-[acyl-carrier protein] (n-C18:1)  (cytosol)
   Genes: WP_006589188.1

44. Enoyl-[acyl-carrier-protein] reductase (NADPH) (n-C16:1), EC 1.3.1.10
   H+ + Nicotinamide adenine dinucleotide phosphate - reduced + Trans-3-cis-9-palmitoleoyl-[acyl-carrier protein] => Cis-hexadec-9-enoyl-[acyl-carrier protein] (n-C16:1) + Nicotinamide adenine dinucleotide phosphate  (cytosol)
   Genes: WP_006589188.1

45. Enoyl-[acyl-carrier-protein] reductase (NADPH) (n-C16:0), EC 1.3.1.10
   H+ + Nicotinamide adenine dinucleotide phosphate - reduced + Trans-Hexadec-2-enoyl-[acyl-carrier protein] => Nicotinamide adenine dinucleotide phosphate + Palmitoyl-ACP (n-C16:0ACP)  (cytosol)
   Genes: WP_006589188.1

46. Enoyl-[acyl-carrier-protein] reductase (NADPH) (n-C14:0), EC 2.3.1.86
   H+ + Nicotinamide adenine dinucleotide phosphate - reduced + Trans-Tetradec-2-enoyl-[acyl-carrier protein] => Myristoyl-ACP (n-C14:0ACP) + Nicotinamide adenine dinucleotide phosphate  (cytosol)
   Genes: WP_006589188.1

47. Enoyl-[acyl-carrier-protein] reductase (NADPH) (n-C12:0), EC 2.3.1.86
   H+ + Nicotinamide adenine dinucleotide phosphate - reduced + Trans-Dodec-2-enoyl-[acyl-carrier protein] => Dodecanoyl-ACP (n-C12:0ACP) + Nicotinamide adenine dinucleotide phosphate  (cytosol)
   Genes: WP_006589188.1

48. Enoyl-[acyl-carrier-protein] reductase (NADPH) (n-C10:0), EC 2.3.1.86
   H+ + Nicotinamide adenine dinucleotide phosphate - reduced + Trans-Dec-2-enoyl-[acyl-carrier protein] => Decanoyl-ACP (n-C10:0ACP) + Nicotinamide adenine dinucleotide phosphate  (cytosol)
   Genes: WP_006589188.1

49. Trans-2-decenoyl-ACP isomerase
   Trans-Dec-2-enoyl-[acyl-carrier protein] <=> Cis-dec-3-enoyl-[acyl-carrier protein] (n-C10:1)  (cytosol)
   Genes: WP_006589398.1 or WP_006590081.1

50. 3-oxoacyl-[acyl-carrier-protein] synthase (n-C12:1), EC 2.3.1.41
   Cis-dec-3-enoyl-[acyl-carrier protein] (n-C10:1) + H+ + Malonyl-[acyl-carrier protein] => 3-oxo-cis-dodec-5-enoyl-[acyl-carrier protein] + Acyl carrier protein + CO2  (cytosol)
   Genes: WP_006589372.1 or WP_006590080.1 or WP_017196342.1

51. 3-oxoacyl-[acyl-carrier-protein] reductase (n-C12:1), EC 1.1.1.100
   3-oxo-cis-dodec-5-enoyl-[acyl-carrier protein] + H+ + Nicotinamide adenine dinucleotide phosphate - reduced => (R)-3-hydroxy-cis-dodec-5-enoyl-[acyl-carrier protein] + Nicotinamide adenine dinucleotide phosphate  (cytosol)
   Genes: WP_006589290.1 or WP_017196338.1

52. 3-hydroxyacyl-[acyl-carrier-protein] dehydratase (n-C12:1), EC 4.2.1.61
   (R)-3-hydroxy-cis-dodec-5-enoyl-[acyl-carrier protein] => H2O + Trans-3-cis-5-dodecenoyl-[acyl-carrier protein]  (cytosol)
   Genes: WP_006589398.1 or WP_006590081.1

53. Enoyl-[acyl-carrier-protein] reductase (NADH) (n-C12:1), EC 1.3.1.9
   H+ + Nicotinamide adenine dinucleotide - reduced + Trans-3-cis-5-dodecenoyl-[acyl-carrier protein] => Cis-dodec-5-enoyl-[acyl-carrier protein] (n-C12:1) + Nicotinamide adenine dinucleotide  (cytosol)
   Genes: WP_006589188.1

54. 3-oxoacyl-[acyl-carrier-protein] synthase (n-C14:1), EC 2.3.1.41
   Cis-dodec-5-enoyl-[acyl-carrier protein] (n-C12:1) + H+ + Malonyl-[acyl-carrier protein] => 3-oxo-cis-myristol-7-eoyl-[acyl-carrier protein] + Acyl carrier protein + CO2  (cytosol)
   Genes: WP_006589372.1 or WP_006590080.1 or WP_017196342.1

55. 3-oxoacyl-[acyl-carrier-protein] reductase (n-C14:1), EC 1.1.1.100
   3-oxo-cis-myristol-7-eoyl-[acyl-carrier protein] + H+ + Nicotinamide adenine dinucleotide phosphate - reduced => (R)-3-hydroxy-cis-myristol-7-eoyl-[acyl-carrier protein] + Nicotinamide adenine dinucleotide phosphate  (cytosol)
   Genes: WP_006589290.1 or WP_017196338.1

56. 3-hydroxyacyl-[acyl-carrier-protein] dehydratase (n-C14:1), EC 4.2.1.61
   (R)-3-hydroxy-cis-myristol-7-eoyl-[acyl-carrier protein] => H2O + Trans-3-cis-7-myristoleoyl-[acyl-carrier protein]  (cytosol)
   Genes: WP_006589398.1 or WP_006590081.1

57. Enoyl-[acyl-carrier-protein] reductase (NADH) (n-C14:1), EC 1.3.1.9
   H+ + Nicotinamide adenine dinucleotide - reduced + Trans-3-cis-7-myristoleoyl-[acyl-carrier protein] => Nicotinamide adenine dinucleotide + Cis-tetradec-7-enoyl-[acyl-carrier protein] (n-C14:1)  (cytosol)
   Genes: WP_006589188.1

58. Enoyl-[acyl-carrier-protein] reductase (NADPH) (n-C14:1), EC 1.3.1.10
   H+ + Nicotinamide adenine dinucleotide phosphate - reduced + Trans-3-cis-7-myristoleoyl-[acyl-carrier protein] => Nicotinamide adenine dinucleotide phosphate + Cis-tetradec-7-enoyl-[acyl-carrier protein] (n-C14:1)  (cytosol)
   Genes: WP_006589188.1

59. Enoyl-[acyl-carrier-protein] reductase (NADPH) (n-C12:1), EC 1.3.1.10
   H+ + Nicotinamide adenine dinucleotide phosphate - reduced + Trans-3-cis-5-dodecenoyl-[acyl-carrier protein] => Cis-dodec-5-enoyl-[acyl-carrier protein] (n-C12:1) + Nicotinamide adenine dinucleotide phosphate  (cytosol)
   Genes: WP_006589188.1

60. Enoyl-[acyl-carrier-protein] reductase (NADPH) (n-C8:0), EC 2.3.1.86
   H+ + Nicotinamide adenine dinucleotide phosphate - reduced + Trans-Oct-2-enoyl-[acyl-carrier protein] => Nicotinamide adenine dinucleotide phosphate + Octanoyl-ACP (n-C8:0ACP)  (cytosol)
   Genes: WP_006589188.1

61. Enoyl-[acyl-carrier-protein] reductase (NADPH) (n-C6:0), EC 2.3.1.86
   H+ + Nicotinamide adenine dinucleotide phosphate - reduced + Trans-Hex-2-enoyl-[acyl-carrier protein] => Hexanoyl-ACP (n-C6:0ACP) + Nicotinamide adenine dinucleotide phosphate  (cytosol)
   Genes: WP_006589188.1

62. Enoyl-[acyl-carrier-protein] reductase (NADPH) (n-C4:0), EC 2.3.1.86
   But-2-enoyl-[acyl-carrier protein] + H+ + Nicotinamide adenine dinucleotide phosphate - reduced => Butyryl-ACP (n-C4:0ACP) + Nicotinamide adenine dinucleotide phosphate  (cytosol)
   Genes: WP_006589188.1

63. D-alanine-D-alanine ligase (reversible), EC 6.3.2.4
   2 D-Alanine + ATP <=> ADP + D-Alanyl-D-alanine + H+ + Phosphate  (cytosol)
   Genes: WP_006590239.1

64. UDP-N-acetylmuramoyl-L-alanyl-D-glutamyl-meso-2,6-diaminopimeloyl-D-alanyl-D-alanine synthetase, EC 6.3.2.10
   D-Alanyl-D-alanine + ATP + UDP-N-acetylmuramoyl-L-alanyl-D-gamma-glutamyl-meso-2,6-diaminopimelate => ADP + H+ + Phosphate + UDP-N-acetylmuramoyl-L-alanyl-D-glutamyl-meso-2,6-diaminopimeloyl-D-alanyl-D-alanine  (cytosol)
   Genes: WP_006590232.1

65. Phospho-N-acetylmuramoyl-pentapeptide-transferase (meso-2,6-diaminopimelate), EC 2.7.8.13
   Undecaprenyl phosphate + UDP-N-acetylmuramoyl-L-alanyl-D-glutamyl-meso-2,6-diaminopimeloyl-D-alanyl-D-alanine => Undecaprenyl-diphospho-N-acetylmuramoyl-L-alanyl-D-glutamyl-meso-2,6-diaminopimeloyl-D-alanyl-D-alanine + UMP  (cytosol)
   Genes: WP_006590233.1

66. UDP-N-acetylglucosamine-N-acetylmuramyl-(pentapeptide)pyrophosphoryl-undecaprenol N-acetylglucosamine transferase, EC 2.4.1.227
   UDP-N-acetyl-D-glucosamine + Undecaprenyl-diphospho-N-acetylmuramoyl-L-alanyl-D-glutamyl-meso-2,6-diaminopimeloyl-D-alanyl-D-alanine => H+ + Undecaprenyl-diphospho-N-acetylmuramoyl-(N-acetylglucosamine)-L-ala-D-glu-meso-2,6-diaminopimeloyl-D-ala-D-ala + UDP  (cytosol)
   Genes: WP_006590236.1

67. PBP substrate translocator
   Undecaprenyl-diphospho-N-acetylmuramoyl-(N-acetylglucosamine)-L-ala-D-glu-meso-2,6-diaminopimeloyl-D-ala-D-ala [cytosol] <=> Undecaprenyl-diphospho-N-acetylmuramoyl-(N-acetylglucosamine)-L-ala-D-glu-meso-2,6-diaminopimeloyl-D-ala-D-ala [extracellular space]

68. Ethanolamine ammonia-lyase, EC 4.3.1.7
   Ethanolamine => Acetaldehyde + Ammonium  (cytosol)

69. Fatty-acid-CoA ligase (hexadecenoate transport via vectoral Co-A coupling)
   ATP [cytosol] + Coenzyme A [cytosol] + H+ [periplasm] + Hexadecenoate (n-C16:1) [periplasm] => AMP [cytosol] + H+ [cytosol] + Hexadecenoyl-CoA (n-C16:1CoA) [cytosol] + Diphosphate [cytosol]

70. Fatty-acid-CoA thioesterase (hexadecenoate)
   H2O + Hexadecenoyl-CoA (n-C16:1CoA) => Coenzyme A + H+ + Hexadecenoate (n-C16:1)  (cytosol)

71. Glucosamine-1-phosphate N-acetyltransferase, EC 2.3.1.157
   Acetyl-CoA + D-Glucosamine 1-phosphate => N-Acetyl-D-glucosamine 1-phosphate + Coenzyme A + H+  (cytosol)

72. UDP-N-acetylglucosamine diphosphorylase, EC 2.7.7.23
   N-Acetyl-D-glucosamine 1-phosphate + H+ + UTP => Diphosphate + UDP-N-acetyl-D-glucosamine  (cytosol)

73. UDP-N-acetylglucosamine 1-carboxyvinyltransferase, EC 2.5.1.7
   Phosphoenolpyruvate + UDP-N-acetyl-D-glucosamine => Phosphate + UDP-N-acetyl-3-O-(1-carboxyvinyl)-D-glucosamine  (cytosol)
   Genes: WP_006589742.1

74. UDP-N-acetylenolpyruvoylglucosamine reductase, EC 1.3.1.98
   H+ + Nicotinamide adenine dinucleotide phosphate - reduced + UDP-N-acetyl-3-O-(1-carboxyvinyl)-D-glucosamine => Nicotinamide adenine dinucleotide phosphate + UDP-N-acetylmuramate  (cytosol)
   Genes: WP_017196563.1

75. UDP-N-acetylmuramoyl-L-alanine synthetase, EC 6.3.2.8
   L-Alanine + ATP + UDP-N-acetylmuramate => ADP + H+ + Phosphate + UDP-N-acetylmuramoyl-L-alanine  (cytosol)
   Genes: WP_017196564.1

76. UDP-N-acetylmuramoyl-L-alanyl-D-glutamate synthetase, EC 6.3.2.9
   ATP + D-Glutamate + UDP-N-acetylmuramoyl-L-alanine => ADP + H+ + Phosphate + UDP-N-acetylmuramoyl-L-alanyl-D-glutamate  (cytosol)
   Genes: WP_006590234.1

77. UDP-N-acetylmuramoyl-L-alanyl-D-glutamyl-meso-2,6-diaminopimelate synthetase, EC 6.3.2.13
   Meso-2,6-Diaminoheptanedioate + ATP + UDP-N-acetylmuramoyl-L-alanyl-D-glutamate => ADP + H+ + Phosphate + UDP-N-acetylmuramoyl-L-alanyl-D-gamma-glutamyl-meso-2,6-diaminopimelate  (cytosol)
   Genes: WP_006590231.1

78. UTP-glucose-1-phosphate uridylyltransferase (irreversible), EC 2.7.7.9
   D-Glucose 1-phosphate + H+ + UTP => Diphosphate + UDPglucose  (cytosol)
   Genes: WP_006588970.1

79. Murein D,D-carboxypeptidase (murein5px4p) (periplasm), EC 3.4.16.4
   H2O + Two disacharide linked murein units, pentapeptide crosslinked tetrapeptide (A2pm->D-ala) (middle of chain) => D-Alanine + Two disacharide linked murein units, tetrapeptide corsslinked tetrapeptide (A2pm->D-ala) (middle of chain)  (extracellular space)
   Genes: WP_006589384.1

80. Murein D,D-carboxypeptidase (murein5px4px4p) (periplasm), EC 3.4.16.4
   H2O + Three disacharide linked murein units (pentapeptide crosslinked tetrapeptide (A2pm->D-ala) tetrapeptide corsslinked tetrapeptide (A2pm->D-ala)) (middle of chain) => D-Alanine + Three disacharide linked murein units (tetrapeptide crosslinked tetrapeptide (A2pm->D-ala) & tetrapeptide corsslinked tetrapeptide (A2pm->D-ala)) (middle of chain)  (extracellular space)
   Genes: WP_006589384.1

81. Murein D,D-carboxypeptidase (murein5p5p) (periplasm), EC 3.4.16.4
   H2O + Two linked disacharide pentapeptide murein units (uncrosslinked, middle of chain) => D-Alanine + Two linked disacharide pentapeptide and tetrapeptide murein units (uncrosslinked, middle of chain)  (extracellular space)
   Genes: WP_006589384.1

82. Murein D,D-carboxypeptidase (murein5p4p) (periplasm), EC 3.4.16.4
   H2O + Two linked disacharide pentapeptide and tetrapeptide murein units (uncrosslinked, middle of chain) => D-Alanine + Two linked disacharide tetrapeptide murein units (uncrosslinked, middle of chain)  (extracellular space)
   Genes: WP_006589384.1

83. Murein D,D-carboxypeptidase (murein5p3p) (periplasm), EC 3.4.16.4
   H2O + Two linked disacharide pentapeptide and tripeptide murein units (uncrosslinked, middle of chain) => D-Alanine + Two linked disacharide tetrapeptide and tripeptide murein units (uncrosslinked, middle of chain)  (extracellular space)
   Genes: WP_006589384.1

84. Myo-inositol 1-phosphatase, EC 3.1.3.25
   H2O + 1D-myo-Inositol 1-phosphate => Myo-Inositol + Phosphate  (cytosol)
   Genes: WP_006589821.1

85. Phosphoglucosamine mutase, EC 5.4.2.10
   D-Glucosamine 1-phosphate <=> D-Glucosamine 6-phosphate  (cytosol)
   Genes: WP_006589785.1

86. Undecaprenyl-diphosphatase
   H2O + Undecaprenyl diphosphate => H+ + Phosphate + Undecaprenyl phosphate  (cytosol)
   Genes: WP_017196340.1

Subsystem: Cell Envelope Biosynthesis